# Toll and Imd signaling pathway - Larimichthys crocea (large yellow croaker)
KEGG pathway lco04624
Organism: Larimichthys crocea (large yellow croaker) (Eukaryotes > Animals > Fishes > other Teleostei)
The steps and any description are KEGG's general ones. This genome's genes are matched to them by orthology.
Class: Organismal Systems > Immune system

Interactions and regulation (reference wiring, genes placed by orthology)
- irak4 binds myd88 and irak1.
- irak1 activates nfkbiab/104931204 [NFKBIA] by phosphorylation.
- nfkbiab/104931204 [NFKBIA] binds rel.
- fbxw11a activates nfkbiab/104931204 [NFKBIA] by ubiquitination.
- duox activates Hydrogen peroxide.
- mapk13 group (mapk13, mapk12a, mapk12b, mapk11, mapk14a, mapk14b, zgc:171775) activates atf2 by phosphorylation.
- ube2d2 group (ube2d2, ube2d4, ube2d1b, ube2d2l, 104919534 [UBE2D], 104938947 [UBE2D]) binds birc2.
- birc2 binds ube2na/ube2nb.
- birc2 binds casp10/casp8/104938227 [CASP8] (ubiquitination).
- casp10/casp8/104938227 [CASP8] binds fadd.
- map3k7/104928162 [MAP3K7] activates map2k7 by phosphorylation.
- map3k7/104928162 [MAP3K7] binds tab2.
- map2k7 activates mapk9 group (mapk9, mapk8a, mapk10, mapk8b) by phosphorylation.

Genes
- 104926532: N-acetylmuramoyl-L-alanine amidase-like [K01446]
- pglyrp6 (104930125): N-acetylmuramoyl-L-alanine amidase isoform X1 [K01446]
- fadd (104933825): FAS-associated death domain protein [K02373]
- fbxw11a (104934047): F-box/WD repeat-containing protein 11 isoform X1 [K03362]
- casp10 (104924422): caspase-8-like isoform X1 [K04398; EC 3.4.22.61]
- casp8 (104938225): caspase-8 [K04398; EC 3.4.22.61]
- 104938227: caspase-8 [K04398; EC 3.4.22.61]
- tab2 (104918319): TGF-beta-activated kinase 1 and MAP3K7-binding protein 2 isoform X3 [K04404]
- map3k7 (104924081): mitogen-activated protein kinase kinase kinase 7 isoform X1 [K04427; EC 2.7.11.25]
- 104928162: mitogen-activated protein kinase kinase kinase 7 [K04427; EC 2.7.11.25]
- map3k4 (104940016): mitogen-activated protein kinase kinase kinase 4 isoform X1 [K04428; EC 2.7.11.25]
- map2k7 (104934939): dual specificity mitogen-activated protein kinase kinase 7 isoform X1 [K04431; EC 2.7.12.2]
- mapk9 (104922720): mitogen-activated protein kinase 9 [K04440; EC 2.7.11.24]
- mapk8a (104924269): mitogen-activated protein kinase 8 isoform X4 [K04440; EC 2.7.11.24]
- mapk10 (104926477): mitogen-activated protein kinase 10 isoform X1 [K04440; EC 2.7.11.24]
- mapk8b (104928586): mitogen-activated protein kinase 8 isoform X1 [K04440; EC 2.7.11.24]
- mapk13 (104919509): mitogen-activated protein kinase 13 [K04441; EC 2.7.11.24]
- mapk12a (104923726): mitogen-activated protein kinase 12 [K04441; EC 2.7.11.24]
- mapk12b (104924523): mitogen-activated protein kinase 12 isoform X1 [K04441; EC 2.7.11.24]
- mapk11 (104924524): mitogen-activated protein kinase 11 [K04441; EC 2.7.11.24]
- zgc:171775 (104925765): mitogen-activated protein kinase 14A [K04441; EC 2.7.11.24]
- mapk14a (104926599): mitogen-activated protein kinase 14A-like isoform X1 [K04441; EC 2.7.11.24]
- mapk14b (104939458): mitogen-activated protein kinase 14A isoform X1 [K04441; EC 2.7.11.24]
- jun (104926010): transcription factor AP-1 [K04448]
- jun (104927418): transcription factor AP-1 [K04448]
- june (104937023): transcription factor AP-1 [K04448]
- atf2 (104924439): cyclic AMP-dependent transcription factor ATF-2 [K04450]
- myd88 (104937116): myeloid differentiation primary response protein MyD88 [K04729]
- irak1 (104935488): interleukin-1 receptor-associated kinase 1 [K04730; EC 2.7.11.1]
- irak4 (104933859): interleukin-1 receptor-associated kinase 4 [K04733; EC 2.7.11.1]
- nfkbiab (104928653): NF-kappa-B inhibitor alpha [K04734]
- 104931204: NF-kappa-B inhibitor alpha [K04734]
- 104919534: ubiquitin-conjugating enzyme E2 D2 [K06689; EC 2.3.2.23]
- ube2d2 (104920566): ubiquitin-conjugating enzyme E2 D2 [K06689; EC 2.3.2.23]
- ube2d4 (104935329): ubiquitin-conjugating enzyme E2 D4 [K06689; EC 2.3.2.23]
- ube2d1b (104938063): ubiquitin-conjugating enzyme E2 D4 [K06689; EC 2.3.2.23]
- ube2d2l (104938077): ubiquitin-conjugating enzyme E2 2 isoform X1 [K06689; EC 2.3.2.23]
- 104938947: ubiquitin-conjugating enzyme E2 D3 isoform X1 [K06689; EC 2.3.2.23]
- ikbkb (104921662): inhibitor of nuclear factor kappa-B kinase subunit beta [K07209; EC 2.7.11.10]
- rel (104925899): c-Rel proto-oncogene protein [K09254]
- ank2a (104924359): ankyrin-2 isoform X3 [K09255]
- ank2b (104925009): ankyrin-2 [K09255]
- ube2na (104924367): ubiquitin-conjugating enzyme E2 N [K10580; EC 2.3.2.23]
- ube2nb (104932591): ubiquitin-conjugating enzyme E2 N isoform X2 [K10580; EC 2.3.2.23]
- duox (104937849): dual oxidase 1 isoform X1 [K13411; EC 1.6.3.1, 1.11.1.-]
- birc2 (104934542): inhibitor of apoptosis protein [K16060]
- faf1 (104925257): FAS-associated factor 1 [K20703]
